A KEGG organism pathway
Organism: Bacillus mycoides WSBC 10204 (Prokaryotes > Bacteria > Bacilli > Bacillus)
Genes are placed on KEGG's reference pathway by orthology. The organism may not use every step.

## Genes
- mutS (bwei_1188): DNA mismatch repair protein MutS [K03555]
- mutS2 (bwei_0345): Recombination inhibitory protein MutS2 [K07456]
- bwei_1455: mutS domain III family protein [K07456]
- mutL (bwei_1189): DNA mismatch repair protein mutL [K03572]
- mutH2 (bwei_4083): DNA mismatch repair enzyme MutH, Type II restriction endonuclease [K03573]
- uvrD (bwei_2218): uvrD/Rep helicase [K03657; EC 5.6.2.4]
- pcrA2 (bwei_3776): ATP-dependent DNA helicase PcrA [K03657; EC 5.6.2.4]
- helD (bwei_3959): helicase IV [K03657; EC 5.6.2.4]
- pcrA (bwei_5120): ATP-dependent DNA helicase PcrA [K03657; EC 5.6.2.4]
- xseA (bwei_0757): exodeoxyribonuclease VII, large subunit [K03601; EC 3.1.11.6]
- xseB (bwei_0758): exodeoxyribonuclease VII, small subunit [K03602; EC 3.1.11.6]
- recJ (bwei_0530): single-stranded-DNA-specific exonuclease RecJ [K07462; EC 3.1.-.-]
- ssb2 (bwei_2854): single-stranded DNA-binding family protein [K03111]
- ssb (bwei_4299): single-stranded DNA-binding protein ssb [K03111]
- dnaE2 (bwei_0290): DNA polymerase III, alpha subunit [K02337; EC 2.7.7.7]
- polC (bwei_1139): DNA polymerase III, alpha subunit, Gram-positive type [K03763; EC 2.7.7.7]
- dnaN2 (bwei_2369): DNA polymerase III, beta subunit [K02338; EC 2.7.7.7]
- dnaN1 (bwei_4281): DNA polymerase III, beta subunit [K02338; EC 2.7.7.7]
- dnaX (bwei_5826): DNA polymerase III, subunit gamma and tau [K02343; EC 2.7.7.7]
- holA (bwei_0612): DNA polymerase III, delta subunit [K02340; EC 2.7.7.7]
- holB (bwei_5658): DNA polymerase III, delta' subunit [K02341; EC 2.7.7.7]
- dnaE1 (bwei_1346): DNA polymerase III alpha subunit [K02342; EC 2.7.7.7]
- ligA (bwei_5121): DNA ligase, NAD-dependent [K01972; EC 6.5.1.2]

This pathway is Mismatch repair - Bacillus mycoides WSBC 10204.
KEGG pathway bww03430
Class: Genetic Information Processing > Replication and repair
